Pathway: Peptidoglycan biosynthesis - Entomomonas asaccharolytica
KEGG pathway eaz00550
Organism: Entomomonas asaccharolytica (Prokaryotes > Bacteria > other Gammaproteobacteria > Entomomonas)
Genes are placed on KEGG's reference pathway by orthology. The organism may not use every step.
Class: Metabolism > Glycan biosynthesis and metabolism

Reactions
UDP-N-acetyl-alpha-D-glucosamine => UDP-N-acetyl-3-(1-carboxyvinyl)-D-glucosamine. Phosphoenolpyruvate + UDP-N-acetyl-alpha-D-glucosamine <=> UDP-N-acetyl-3-(1-carboxyvinyl)-D-glucosamine + Orthophosphate (R00660, EC 2.5.1.7). Catalysed by UDP-N-acetylglucosamine 1-carboxyvinyltransferase: murA (JHT90_04695).
UDP-N-acetyl-3-(1-carboxyvinyl)-D-glucosamine => UDP-N-acetylmuramate. UDP-N-acetylmuramate + NAD+ <=> UDP-N-acetyl-3-(1-carboxyvinyl)-D-glucosamine + NADH + H+ (R03191, EC 1.3.1.98). Catalysed by UDP-N-acetylmuramate dehydrogenase: murB (JHT90_12155).
UDP-N-acetylmuramate => UDP-N-acetylmuramoyl-L-alanine. ATP + UDP-N-acetylmuramate + L-Alanine <=> ADP + Orthophosphate + UDP-N-acetylmuramoyl-L-alanine (R03193, EC 6.3.2.8). Catalysed by UDP-N-acetylmuramate--alanine ligase: murC (JHT90_11295).
UDP-N-acetylmuramoyl-L-alanine => UDP-N-acetylmuramoyl-L-alanyl-D-glutamate. ATP + UDP-N-acetylmuramoyl-L-alanine + D-Glutamate <=> ADP + Orthophosphate + UDP-N-acetylmuramoyl-L-alanyl-D-glutamate (R02783, EC 6.3.2.9). Catalysed by UDP-N-acetylmuramoylalanine--D-glutamate ligase: JHT90_11310.
UDP-N-acetylmuramoyl-L-alanyl-gamma-D-glutamyl-L-lysine + D-Alanyl-D-alanine => UDPMurNAc(oyl-L-Ala-D-gamma-Glu-L-Lys-D-Ala-D-Ala). ATP + UDP-N-acetylmuramoyl-L-alanyl-gamma-D-glutamyl-L-lysine + D-Alanyl-D-alanine <=> ADP + Orthophosphate + UDPMurNAc(oyl-L-Ala-D-gamma-Glu-L-Lys-D-Ala-D-Ala) (R04573, EC 6.3.2.10). Catalysed by UDP-N-acetylmuramoyl-tripeptide--D-alanyl-D-alanine ligase: JHT90_11320.
UDPMurNAc(oyl-L-Ala-D-gamma-Glu-L-Lys-D-Ala-D-Ala) + di-trans,poly-cis-Undecaprenyl phosphate => MurAc(oyl-L-Ala-D-gamma-Glu-L-Lys-D-Ala-D-Ala)-diphospho-undecaprenol. UDPMurNAc(oyl-L-Ala-D-gamma-Glu-L-Lys-D-Ala-D-Ala) + di-trans,poly-cis-Undecaprenyl phosphate <=> UMP + MurAc(oyl-L-Ala-D-gamma-Glu-L-Lys-D-Ala-D-Ala)-diphospho-undecaprenol (R05629, EC 2.7.8.13). Catalysed by phospho-N-acetylmuramoyl-pentapeptide-transferase: JHT90_11315.
MurAc(oyl-L-Ala-D-gamma-Glu-L-Lys-D-Ala-D-Ala)-diphospho-undecaprenol => Undecaprenyl-diphospho-N-acetylmuramoyl-(N-acetylglucosamine)-L-alanyl-gamma-D-glutamyl-L-lysyl-D-alanyl-D-alanine. MurAc(oyl-L-Ala-D-gamma-Glu-L-Lys-D-Ala-D-Ala)-diphospho-undecaprenol + UDP-N-acetyl-alpha-D-glucosamine <=> Undecaprenyl-diphospho-N-acetylmuramoyl-(N-acetylglucosamine)-L-alanyl-gamma-D-glutamyl-L-lysyl-D-alanyl-D-alanine + UDP (R05662, EC 2.4.1.227). Catalysed by UDP-N-acetylglucosamine--N-acetylmuramyl-(pentapeptide) pyrophosphoryl-undecaprenol N-acetylglucosamine transferase: murG (JHT90_11300).
UDP-N-acetylmuramoyl-L-alanyl-D-glutamate => UDP-N-acetylmuramoyl-L-alanyl-gamma-D-glutamyl-meso-2,6-diaminopimelate. ATP + UDP-N-acetylmuramoyl-L-alanyl-D-glutamate + meso-2,6-Diaminoheptanedioate <=> ADP + Orthophosphate + UDP-N-acetylmuramoyl-L-alanyl-gamma-D-glutamyl-meso-2,6-diaminopimelate (R02788, EC 6.3.2.13). Catalysed by UDP-N-acetylmuramoyl-L-alanyl-D-glutamate--2,6-diaminopimelate ligase: JHT90_11325.
UDP-N-acetylmuramoyl-L-alanyl-gamma-D-glutamyl-meso-2,6-diaminopimelate + D-Alanyl-D-alanine => UDP-N-acetylmuramoyl-L-alanyl-D-glutamyl-6-carboxy-L-lysyl-D-alanyl-D-alanine. ATP + UDP-N-acetylmuramoyl-L-alanyl-gamma-D-glutamyl-meso-2,6-diaminopimelate + D-Alanyl-D-alanine <=> ADP + Orthophosphate + UDP-N-acetylmuramoyl-L-alanyl-D-glutamyl-6-carboxy-L-lysyl-D-alanyl-D-alanine (R04617, EC 6.3.2.10). Catalysed by UDP-N-acetylmuramoyl-tripeptide--D-alanyl-D-alanine ligase: JHT90_11320.
UDP-N-acetylmuramoyl-L-alanyl-D-glutamyl-6-carboxy-L-lysyl-D-alanyl-D-alanine + di-trans,poly-cis-Undecaprenyl phosphate => Undecaprenyl-diphospho-N-acetylmuramoyl-L-alanyl-D-glutamyl-meso-2,6-diaminopimeloyl-D-alanyl-D-alanine. UDP-N-acetylmuramoyl-L-alanyl-D-glutamyl-6-carboxy-L-lysyl-D-alanyl-D-alanine + di-trans,poly-cis-Undecaprenyl phosphate <=> UMP + Undecaprenyl-diphospho-N-acetylmuramoyl-L-alanyl-D-glutamyl-meso-2,6-diaminopimeloyl-D-alanyl-D-alanine (R05630, EC 2.7.8.13). Catalysed by phospho-N-acetylmuramoyl-pentapeptide-transferase: JHT90_11315.
Undecaprenyl-diphospho-N-acetylmuramoyl-L-alanyl-D-glutamyl-meso-2,6-diaminopimeloyl-D-alanyl-D-alanine => Undecaprenyl-diphospho-N-acetylmuramoyl-(N-acetylglucosamine)-L-alanyl-D-glutamyl-meso-2,6-diaminopimeloyl-D-alanyl-D-alanine. Undecaprenyl-diphospho-N-acetylmuramoyl-L-alanyl-D-glutamyl-meso-2,6-diaminopimeloyl-D-alanyl-D-alanine + UDP-N-acetyl-alpha-D-glucosamine <=> Undecaprenyl-diphospho-N-acetylmuramoyl-(N-acetylglucosamine)-L-alanyl-D-glutamyl-meso-2,6-diaminopimeloyl-D-alanyl-D-alanine + UDP (R05032, EC 2.4.1.227). Catalysed by UDP-N-acetylglucosamine--N-acetylmuramyl-(pentapeptide) pyrophosphoryl-undecaprenol N-acetylglucosamine transferase: murG.
UDP-N-acetyl-3-(1-carboxyvinyl)-D-glucosamine => UDP-N-acetylmuramate. UDP-N-acetylmuramate + NADP+ <=> UDP-N-acetyl-3-(1-carboxyvinyl)-D-glucosamine + NADPH + H+ (R03192, EC 1.3.1.98). Catalysed by UDP-N-acetylmuramate dehydrogenase: murB.
D-Alanine <=> D-Alanyl-D-alanine. ATP + 2 D-Alanine <=> ADP + Orthophosphate + D-Alanyl-D-alanine (R01150, EC 6.3.2.4). Catalysed by D-alanine-D-alanine ligase: JHT90_11290.
trans,trans-Farnesyl diphosphate => di-trans,poly-cis-Undecaprenyl diphosphate. trans,trans-Farnesyl diphosphate + 8 Isopentenyl diphosphate <=> di-trans,poly-cis-Undecaprenyl diphosphate + 8 Diphosphate (R06447, EC 2.5.1.31). Catalysed by undecaprenyl diphosphate synthase: JHT90_14730.

Other genes on the map
mtgA (JHT90_10445): monofunctional biosynthetic peptidoglycan transglycosylase [K03814; EC 2.4.99.28]
JHT90_03965: penicillin-binding protein 1A [K05366; EC 2.4.99.28, 3.4.16.4]
mrcB (JHT90_14480): penicillin-binding protein 1B [K05365; EC 2.4.99.28, 3.4.16.4]
pbpC (JHT90_10450): peptidoglycan glycosyltransferase PbpC [K05367; EC 2.4.99.28]
ftsW (JHT90_11305): putative lipid II flippase FtsW [K03588; EC 2.4.99.28]
rodA (JHT90_00460): rod shape-determining protein RodA [K05837; EC 2.4.99.28]
mrdA (JHT90_00465): penicillin-binding protein 2 [K05515; EC 3.4.16.4]
JHT90_11330: penicillin-binding protein 2 [K03587; EC 3.4.16.4]
JHT90_00445: D-alanyl-D-alanine carboxypeptidase [K07258; EC 3.4.16.4]
dacB (JHT90_10545): D-alanyl-D-alanine carboxypeptidase/D-alanyl-D-alanine-endopeptidase [K07259; EC 3.4.16.4, 3.4.21.-]
